ATP-dependent chromatin remodeling - Fusarium falciforme
KEGG pathway ffc03082
Organism: Fusarium falciforme (Eukaryotes > Fungi > Ascomycetes > Sordariomycetes)
The steps and any description are KEGG's general ones. This genome's genes are matched to them by orthology.
Class: Genetic Information Processing > Chromosome

## Genes
* NCS54_00680600: Hypothetical protein [K11654; EC 5.6.2.-]
* NCS54_01147400: Histone acetyltransferase type
* NCS54_00702800: Hypothetical protein [K11643; EC 5.6.2.-]
* NCS54_00156900: Histone deacetylase [K06067; EC 3.5.1.98]
* NCS54_00571900: Snf5 subunit [K11648]
* NCS54_01265700: Hypothetical protein [K11649]
* NCS54_00671900: SWIB/MDM2 domain-containing protein [K11650]
* NCS54_01249100: Chromatin-remodeling ATPase INO80 [K11665; EC 5.6.2.-]
* NCS54_00270200: YL1-C domain-containing protein [K11667]
* NCS54_00515800: Ubiquitin carboxyl-terminal hydrolase [K05610; EC 3.4.19.12]
* NCS54_01259600: Ubiquitin carboxyl-terminal hydrolase [K05610; EC 3.4.19.12]
* NCS54_00530500: RuvB-like helicase [K04499; EC 5.6.2.4]
* NCS54_00526600: RuvB-like helicase [K11338; EC 5.6.2.3]
* NCS54_00270000: Hypothetical protein [K11672]
* NCS54_00598300: Actin-related protein 8 [K11673]
* NCS54_01141100: Hypothetical protein [K11675]
* NCS54_01059100: PAPA-1 domain-containing protein [K11676]
* NCS54_00831000: Hypothetical protein [K03140]
* NCS54_00577500: HMG box domain-containing protein [K11680]
* NCS54_00141800: Actin-related protein, ARP4 class [K11400]
* NCS54_00213000: Helicase SWR1 [K11661; EC 5.6.2.-]
* NCS54_00696900: SWR1-complex protein 4 [K11324]
* NCS54_00580000: Protein AF-9-like protein [K11341]
* NCS54_00844600: YL1-C domain-containing protein [K11664]
* NCS54_00016300: Histone H2A [K11251]
* NCS54_00509700: Histone H2A [K11251]
* NCS54_00342600: Hypothetical protein [K11662]
* NCS54_00060300: HIT-type domain-containing protein [K11663]
* NCS54_01153500: Hypothetical protein [K08874]
* NCS54_00539600: Chromatin modification-related protein EAF3 [K11339]
* NCS54_00264400: Hypothetical protein [K11343]
* NCS54_01127200: Enhancer of polycomb-like protein [K11322]
* NCS54_00075900: Chromatin modification-related protein EAF6 [K11344]
* NCS54_00797000: Histone acetyltransferase [K11304; EC 2.3.1.48]
